Target: Ptn
Organism: Rattus norvegicus (translated from human by orthology)
Identifier: A0A8I5ZQE2

Regulation collected from pathway and interaction resources:
Alk activates Ptn [DIP, HINT, HPRD, PhosphoPoint, SPIKE, Wang; PMID 1848244, 11278720, 16713569]
Ptprz1 inhibits Ptn [BioGRID, CellPhoneDB, HPMR, HPRD, SPIKE, Wang; PMID 10706604, 16814777, 16713569]
A6ISP8 activates Ptn [HPRD, SPIKE, Wang; PMID 8175719, 16713569]
Hoxa5 induces transcription of Ptn [DoRothEA-A, ExTRI, HTRI, HTRIdb, PAZAR, TFactS, TRRUST, DoRothEA confidence A; PMID 15757903]
Jun (Transcription factor Jun) induces transcription of Ptn [ExTRI, HOCOMOCO, TRRUST, DoRothEA confidence A; PMID 16199533]
Sox10 (Transcription factor SOX-10) induces transcription of Ptn [HTRI, HTRIdb, DoRothEA confidence D; PMID 18786246]
Sp1 (Transcription factor Sp1) induces transcription of Ptn [ExTRI, RegNetwork, TRED, TRRUST, DoRothEA confidence A; PMID 10962555]
Binding partners, no direction known: A0A0G2JZE6 [HPRD, SPIKE; PMID 16169070, 16713569]; A0A8I5ZR21 [HPRD, Lit-BM-17, SPIKE; PMID 16169070, 21988832, 16713569]; A0A8I5ZUC1 [HPRD, SPIKE; PMID 16169070, 16713569]; A0A8I6AKE1 [HPRD, SPIKE; PMID 16169070, 16713569]; A0A8I6GIF3 [HPRD, SPIKE; PMID 16169070, 16713569]; A6HQX0 [HPRD, SPIKE; PMID 16169070, 16713569]; A6J690 [HPRD, Lit-BM-17, SPIKE; PMID 16169070, 16713569]; A6K0M0 [HPRD, SPIKE; PMID 16169070, 16713569]; A6KA90 [HPRD, SPIKE; PMID 9507007, 16713569]; A6KIE5 [HPRD, SPIKE; PMID 16169070, 16713569]; A6KMN5 [HPRD, SPIKE; PMID 16169070, 16713569]; AABR07021736.1 [HPRD, SPIKE; PMID 16169070, 16713569]; Actb [HPRD, SPIKE; PMID 9739080, 16713569]; Apobec3 [HPRD, SPIKE; PMID 16169070, 16713569]; Arih2 [HPRD, SPIKE; PMID 16169070, 16713569]; Arl15 [HPRD, SPIKE; PMID 16169070, 16713569]; Atrx [HPRD, SPIKE; PMID 16169070, 16713569]; Bard1 [HPRD, SPIKE; PMID 15383276, 16713569]; Bccip [HPRD, SPIKE; PMID 16169070, 16713569]; Bmi1 [HPRD, SPIKE; PMID 16169070, 16713569]; Btbd2 [HPRD, SPIKE; PMID 16169070, 16713569]; Cacnb4 [HPRD, SPIKE; PMID 16169070, 16713569]; Capzb [HPRD, SPIKE; PMID 16169070, 16713569]; Cdk5rap2 [HPRD, SPIKE; PMID 16169070, 16713569]; Cga [HPRD, SPIKE; PMID 16169070, 16713569]; Chd3 [HPRD, Lit-BM-17, SPIKE; PMID 15383276, 16169070, 16713569]; Cox6c1 [HPRD, SPIKE; PMID 16169070, 16713569]; Cox6c2 [HPRD, SPIKE; PMID 16169070, 16713569]; Creld1 [HPRD, SPIKE; PMID 16169070, 16713569]; Csta [HPRD, SPIKE; PMID 16169070, 16713569]
Binding partners, no direction known: Csta [HPRD, SPIKE; PMID 16169070, 16713569]; Csta3 [HPRD, SPIKE; PMID 16169070, 16713569]; Cstdc4 [HPRD, SPIKE; PMID 16169070, 16713569]; D3ZAJ1 [HPRD, SPIKE; PMID 16169070, 16713569]; D4ADM5 [HPRD, SPIKE; PMID 16169070, 16713569]; Dnajb11 [HPRD, Lit-BM-17, SPIKE; PMID 16169070, 21900206, 16713569]; Dusp12 [HPRD, SPIKE; PMID 16169070, 16713569]; Eif3f [HPRD, SPIKE; PMID 16169070, 16713569]; Eva1a [HPRD, SPIKE; PMID 16169070, 17145710]; F1M861 [HPRD, SPIKE; PMID 16169070, 16713569]; Fez1 [HPRD, SPIKE; PMID 15383276, 16713569]; Ftl1 [HPRD, SPIKE; PMID 16169070, 16713569]; Ftl1-ps14 [HPRD, SPIKE; PMID 16169070, 16713569]; Ftl1l1 [HPRD, SPIKE; PMID 16169070, 16713569]; Ftl1l2 [HPRD, SPIKE; PMID 16169070, 16713569]; Ftl1l7 [HPRD, SPIKE; PMID 16169070, 16713569]; Gadd45g [HPRD, SPIKE; PMID 15383276, 16713569]; Gipc2 [HPRD, SPIKE; PMID 16169070]; Glyat [HPRD, SPIKE; PMID 16169070, 16713569]; Gpd1 [HPRD, SPIKE; PMID 16169070, 16713569]; Gstp1 [HPRD, SPIKE; PMID 16169070, 16713569]; Gtf2f1 [HPRD, SPIKE; PMID 16169070, 16713569]; Hgh1 [HPRD, SPIKE; PMID 16169070, 17145710]; Hspbap1 [HPRD, SPIKE; PMID 16169070, 16713569]; Itgam [HINT, IntAct; PMID 28939773]; Itsn2 [HPRD, SPIKE; PMID 16169070, 16713569]; Kpnb1 [HPRD, SPIKE; PMID 15383276, 16713569]; LOC120100784 [HPRD, SPIKE; PMID 16169070, 16713569]; Luc7l2 [HPRD, SPIKE; PMID 16169070, 16713569]; Mad2l1bp [HPRD, SPIKE; PMID 16169070, 16713569]
Binding partners, no direction known: Mkks [HPRD, SPIKE; PMID 16169070, 16713569]; Mllt3 [HPRD, SPIKE; PMID 16169070, 16713569]; Mycbp [HPRD, SPIKE; PMID 16169070, 16713569]; Nap1l5 [HPRD, SPIKE; PMID 16169070, 16713569]; P4hb [HPRD, SPIKE; PMID 16169070, 16713569]; Pias4 [HPRD, SPIKE; PMID 15383276, 16713569]; Pmf1 [HPRD, SPIKE; PMID 16169070, 16713569]; Ppp2ca [HPRD, SPIKE; PMID 16169070, 16713569]; Ppp2cal1 [HPRD, SPIKE; PMID 16169070, 16713569]; Psmd11 [HPRD, SPIKE; PMID 16169070, 16713569]; Psmd2 [HPRD, SPIKE; PMID 16169070, 16713569]; Ptn [HINT, HPRD; PMID 10600521, 15383276]; Rit1 [HPRD, SPIKE; PMID 16169070, 16713569]; Rplp1 [HPRD, SPIKE; PMID 16169070, 16713569]; Sat1 [HPRD, SPIKE; PMID 16169070, 16713569]; Sgsm2 [HPRD, SPIKE; PMID 16169070, 16713569]; Slc25a36 [HPRD, SPIKE; PMID 16169070, 17145710]; Slc25a36l1 [HPRD, SPIKE; PMID 16169070, 17145710]; Sncaip [HPRD, SPIKE; PMID 16169070, 16713569]; Spin1 [HPRD, SPIKE; PMID 16169070, 16713569]; Ssr1 [HPRD, SPIKE; PMID 16169070, 16713569]; Stc2 [HPRD, SPIKE; PMID 16169070, 16713569]; Stfa2l1 [HPRD, SPIKE; PMID 16169070, 16713569]; Stfa2l2 [HPRD, SPIKE; PMID 16169070, 16713569]; Stfa3l1 [HPRD, SPIKE; PMID 16169070, 16713569]; Supt7l [HPRD, SPIKE; PMID 16169070, 17145710]; Taf1d [HPRD, Lit-BM-17, SPIKE; PMID 16169070, 21900206]; Tbrg4 [HPRD, SPIKE; PMID 16169070, 16713569]; Tomm20 [HPRD, SPIKE; PMID 16169070, 16713569]; Tp53bp2 [HPRD, SPIKE; PMID 16169070, 16713569]
Binding partners, no direction known: Txndc9 [HPRD, SPIKE; PMID 16169070, 16713569]; Utp3 [HPRD, SPIKE; PMID 16169070]